A KEGG organism pathway
Organism: Bacteroides caccae (Prokaryotes > Bacteria > Bacteroidota > Bacteroides)
Projected from a reference pathway through KEGG orthologs, so not all of it need apply to this organism.

[Genes]
- CGC64_15470: DNA polymerase III subunit epsilon [K02342; EC 2.7.7.7]
- CGC64_15060: DNA polymerase III subunit epsilon [K02342; EC 2.7.7.7]
- CGC64_00285: DNA polymerase III subunit alpha [K02337; EC 2.7.7.7]
- CGC64_16310: DNA polymerase III subunit gamma/tau [K02343; EC 2.7.7.7]
- CGC64_05875: DNA polymerase III subunit delta [K02341; EC 2.7.7.7]
- holA (CGC64_13700): DNA polymerase III subunit delta [K02340; EC 2.7.7.7]
- dnaN (CGC64_15065): DNA polymerase III subunit beta [K02338; EC 2.7.7.7]
- dnaB (CGC64_08625): replicative DNA helicase [K02314; EC 5.6.2.3]
- dnaB (CGC64_14160): replicative DNA helicase [K02314; EC 5.6.2.3]
- dnaB (CGC64_12140): replicative DNA helicase [K02314; EC 5.6.2.3]
- dnaB (CGC64_15825): replicative DNA helicase [K02314; EC 5.6.2.3]
- dnaG (CGC64_06365): DNA primase [K02316; EC 2.7.7.101]
- CGC64_15780: single-stranded DNA-binding protein [K03111]
- CGC64_04550: ribonuclease H [K03469; EC 3.1.26.4]
- CGC64_04700: ribonuclease HII [K03470; EC 3.1.26.4]
- CGC64_03910: DNA polymerase I [K02335; EC 2.7.7.7]
- CGC64_13725: NAD-dependent DNA ligase LigA [K01972; EC 6.5.1.2]

This pathway is DNA replication - Bacteroides caccae.
KEGG pathway bcac03030
Class: Genetic Information Processing > Replication and repair
